Valine, leucine and isoleucine degradation - Geobacillus lituanicus
KEGG pathway gli00280
Organism: Geobacillus lituanicus (Prokaryotes > Bacteria > Bacilli > Geobacillus)
Genes are placed on KEGG's reference pathway by orthology. The organism may not use every step.
Class: Metabolism > Amino acid metabolism

Leucine degradation, leucine => acetoacetate + acetyl-CoA (module M00036, partly present)
(1) L-Leucine <=> 4-Methyl-2-oxopentanoate. L-Leucine + 2-Oxoglutarate <=> 4-Methyl-2-oxopentanoate + L-Glutamate (R01090, EC 2.6.1.42). Catalysed by branched-chain amino acid aminotransferase: GLN3_06165.
(2) 4-Methyl-2-oxopentanoate + Enzyme N6-(lipoyl)lysine => [Dihydrolipoyllysine-residue (2-methylpropanoyl)transferase] S-(3-methylbutanoyl)dihydrolipoyllysine. 4-Methyl-2-oxopentanoate + Thiamin diphosphate <=> 3-Methyl-1-hydroxybutyl-ThPP + CO2 (R07601, EC 1.2.4.4). Catalysed by 2-oxoisovalerate dehydrogenase E1 component subunit alpha: GLN3_04800, GLN3_03070; 2-oxoisovalerate dehydrogenase E1 component subunit beta: GLN3_04795, GLN3_03065. Then: 3-Methyl-1-hydroxybutyl-ThPP + Enzyme N6-(lipoyl)lysine <=> [Dihydrolipoyllysine-residue (2-methylpropanoyl)transferase] S-(3-methylbutanoyl)dihydrolipoyllysine + Thiamin diphosphate (R07602, EC 1.2.4.4). Catalysed by 2-oxoisovalerate dehydrogenase E1 component subunit alpha: GLN3_04800, GLN3_03070; 2-oxoisovalerate dehydrogenase E1 component subunit beta: GLN3_04795, GLN3_03065.
(3) [Dihydrolipoyllysine-residue (2-methylpropanoyl)transferase] S-(3-methylbutanoyl)dihydrolipoyllysine => 3-Methylbutanoyl-CoA + Enzyme N6-(dihydrolipoyl)lysine. 3-Methylbutanoyl-CoA + Enzyme N6-(dihydrolipoyl)lysine <=> CoA + [Dihydrolipoyllysine-residue (2-methylpropanoyl)transferase] S-(3-methylbutanoyl)dihydrolipoyllysine (R04097, EC 2.3.1.168). Catalysed by 2-oxoisovalerate dehydrogenase E2 component (dihydrolipoyl transacylase): GLN3_04790.
(4) Enzyme N6-(dihydrolipoyl)lysine => Enzyme N6-(lipoyl)lysine. Enzyme N6-(dihydrolipoyl)lysine + NAD+ <=> Enzyme N6-(lipoyl)lysine + NADH + H+ (R07618, EC 1.8.1.4). Catalysed by dihydrolipoyl dehydrogenase: GLN3_04805, GLN3_15650.
(5) From the product of step 3: 3-Methylbutanoyl-CoA => 3-Methylcrotonyl-CoA. 3-Methylbutanoyl-CoA + FAD <=> 3-Methylcrotonyl-CoA + FADH2 (R04095, EC 1.3.8.7). Catalysed by acyl-CoA dehydrogenase: GLN3_16865, GLN3_15480, GLN3_01600.
(6) 3-Methylcrotonyl-CoA => 3-Methylglutaconyl-CoA. Reaction R04138. No gene is listed for this step.
(7) 3-Methylglutaconyl-CoA <=> (S)-3-Hydroxy-3-methylglutaryl-CoA. Reaction R02085. No gene is listed for this step.
(8) (S)-3-Hydroxy-3-methylglutaryl-CoA => Acetoacetate. (S)-3-Hydroxy-3-methylglutaryl-CoA <=> Acetyl-CoA + Acetoacetate (R01360, EC 4.1.3.4). Catalysed by hydroxymethylglutaryl-CoA lyase: GLN3_01360.

Propanoyl-CoA metabolism, propanoyl-CoA => succinyl-CoA (module M00741, partly present)
(1) Propanoyl-CoA => (S)-Methylmalonyl-CoA. ATP + Propanoyl-CoA + HCO3- <=> ADP + Orthophosphate + (S)-Methylmalonyl-CoA (R01859, EC 6.4.1.3). Catalysed by propionyl-CoA carboxylase beta subunit: GLN3_04650.
(2) (S)-Methylmalonyl-CoA <=> (R)-Methylmalonyl-CoA. (R)-Methylmalonyl-CoA <=> (S)-Methylmalonyl-CoA (R02765, EC 5.1.99.1). Catalysed by methylmalonyl-CoA/ethylmalonyl-CoA epimerase: GLN3_04655.
(3) (R)-Methylmalonyl-CoA <=> Succinyl-CoA (R00833, EC 5.4.99.2). Catalysed by methylmalonyl-CoA mutase: GLN3_04745, GLN3_04750.

Further reactions
  L-Leucine <=> 4-Methyl-2-oxopentanoate. L-Leucine + H2O + NAD+ <=> 4-Methyl-2-oxopentanoate + Ammonia + NADH + H+ (R01088, EC 1.4.1.9). Catalysed by leucine dehydrogenase: GLN3_04815.
  3-Methyl-2-oxobutanoic acid + Thiamin diphosphate => 2-Methyl-1-hydroxypropyl-ThPP. 3-Methyl-2-oxobutanoic acid + Thiamin diphosphate <=> 2-Methyl-1-hydroxypropyl-ThPP + CO2 (R07599, EC 1.2.4.4). Catalysed by 2-oxoisovalerate dehydrogenase E1 component subunit alpha: GLN3_04800, GLN3_03070; 2-oxoisovalerate dehydrogenase E1 component subunit beta: GLN3_04795, GLN3_03065.
  2-Methyl-1-hydroxypropyl-ThPP + Enzyme N6-(lipoyl)lysine <=> [Dihydrolipoyllysine-residue (2-methylpropanoyl)transferase] S-(2-methylpropanoyl)dihydrolipoyllysine + Thiamin diphosphate (R07600, EC 1.2.4.4). Catalysed by 2-oxoisovalerate dehydrogenase E1 component subunit alpha: GLN3_04800, GLN3_03070; 2-oxoisovalerate dehydrogenase E1 component subunit beta: GLN3_04795, GLN3_03065.
  (S)-3-Methyl-2-oxopentanoic acid + Thiamin diphosphate => 2-Methyl-1-hydroxybutyl-ThPP. (S)-3-Methyl-2-oxopentanoic acid + Thiamin diphosphate <=> 2-Methyl-1-hydroxybutyl-ThPP + CO2 (R07603, EC 1.2.4.4). Catalysed by 2-oxoisovalerate dehydrogenase E1 component subunit alpha: GLN3_04800, GLN3_03070; 2-oxoisovalerate dehydrogenase E1 component subunit beta: GLN3_04795, GLN3_03065.
  Enzyme N6-(lipoyl)lysine + 2-Methyl-1-hydroxybutyl-ThPP => [Dihydrolipoyllysine-residue (2-methylpropanoyl)transferase] S-(2-methylbutanoyl)dihydrolipoyllysine + Thiamin diphosphate. 2-Methyl-1-hydroxybutyl-ThPP + Enzyme N6-(lipoyl)lysine <=> [Dihydrolipoyllysine-residue (2-methylpropanoyl)transferase] S-(2-methylbutanoyl)dihydrolipoyllysine + Thiamin diphosphate (R07604, EC 1.2.4.4). Catalysed by 2-oxoisovalerate dehydrogenase E1 component subunit alpha: GLN3_04800, GLN3_03070; 2-oxoisovalerate dehydrogenase E1 component subunit beta: GLN3_04795, GLN3_03065.
  [Dihydrolipoyllysine-residue (2-methylpropanoyl)transferase] S-(2-methylbutanoyl)dihydrolipoyllysine => (S)-2-Methylbutanoyl-CoA + Enzyme N6-(dihydrolipoyl)lysine. (S)-2-Methylbutanoyl-CoA + Enzyme N6-(dihydrolipoyl)lysine <=> CoA + [Dihydrolipoyllysine-residue (2-methylpropanoyl)transferase] S-(2-methylbutanoyl)dihydrolipoyllysine (R03174, EC 2.3.1.168). Catalysed by 2-oxoisovalerate dehydrogenase E2 component (dihydrolipoyl transacylase): GLN3_04790.
  (S)-2-Methylbutanoyl-CoA => 2-Methylbut-2-enoyl-CoA. (S)-2-Methylbutanoyl-CoA + Acceptor <=> 2-Methylbut-2-enoyl-CoA + Reduced acceptor (R03172, EC 1.3.8.1, 1.3.8.7). Catalysed by butyryl-CoA dehydrogenase: GLN3_09685; acyl-CoA dehydrogenase: GLN3_16865, GLN3_15480, GLN3_01600.
  2-Methylbut-2-enoyl-CoA => (2S,3S)-3-Hydroxy-2-methylbutanoyl-CoA. (2S,3S)-3-Hydroxy-2-methylbutanoyl-CoA <=> 2-Methylbut-2-enoyl-CoA + H2O (R04204, EC 4.2.1.17). Catalysed by enoyl-CoA hydratase: GLN3_03125.
  2-Methylacetoacetyl-CoA => Propanoyl-CoA + Acetyl-CoA. Propanoyl-CoA + Acetyl-CoA <=> CoA + 2-Methylacetoacetyl-CoA (R00927, EC 2.3.1.16). Catalysed by acetyl-CoA acyltransferase: GLN3_07800, GLN3_16880.
  Acetyl-CoA <=> Acetoacetyl-CoA. 2 Acetyl-CoA <=> CoA + Acetoacetyl-CoA (R00238, EC 2.3.1.16, 2.3.1.9). Catalysed by acetyl-CoA C-acetyltransferase: GLN3_01620, GLN3_09700; acetyl-CoA acyltransferase: GLN3_07800, GLN3_16880.
  [Dihydrolipoyllysine-residue (2-methylpropanoyl)transferase] S-(2-methylpropanoyl)dihydrolipoyllysine => 2-Methylpropanoyl-CoA + Enzyme N6-(dihydrolipoyl)lysine. 2-Methylpropanoyl-CoA + Enzyme N6-(dihydrolipoyl)lysine <=> CoA + [Dihydrolipoyllysine-residue (2-methylpropanoyl)transferase] S-(2-methylpropanoyl)dihydrolipoyllysine (R02662, EC 2.3.1.168). Catalysed by 2-oxoisovalerate dehydrogenase E2 component (dihydrolipoyl transacylase): GLN3_04790.
  2-Methylpropanoyl-CoA => 2-Methylprop-2-enoyl-CoA. 2-Methylpropanoyl-CoA + Acceptor <=> 2-Methylprop-2-enoyl-CoA + Reduced acceptor (R02661, EC 1.3.8.1, 1.3.8.7). Catalysed by butyryl-CoA dehydrogenase: GLN3_09685; acyl-CoA dehydrogenase: GLN3_16865, GLN3_15480, GLN3_01600.
  2-Methylprop-2-enoyl-CoA => (S)-3-Hydroxyisobutyryl-CoA. 2-Methylprop-2-enoyl-CoA + H2O <=> (S)-3-Hydroxyisobutyryl-CoA (R04224, EC 4.2.1.17). Catalysed by enoyl-CoA hydratase: GLN3_03125.
  (S)-3-Hydroxyisobutyrate <=> (S)-Methylmalonate semialdehyde. (S)-3-Hydroxyisobutyrate + NAD+ <=> (S)-Methylmalonate semialdehyde + NADH + H+ (R05066, EC 1.1.1.31). Catalysed by 3-hydroxyisobutyrate dehydrogenase: GLN3_15475, GLN3_01035.
  (S)-Methylmalonate semialdehyde => Methylmalonate. (S)-Methylmalonate semialdehyde + NAD+ + H2O <=> Methylmalonate + NADH + H+ (R03869, EC 1.2.1.3). Catalysed by aldehyde dehydrogenase (NAD+): GLN3_03115.
  3-Methylcrotonyl-CoA <=> 3-Hydroxyisovaleryl-CoA. 3-Hydroxyisovaleryl-CoA <=> 3-Methylcrotonyl-CoA + H2O (R04137, EC 4.2.1.17). Catalysed by enoyl-CoA hydratase: GLN3_03125.
  Acetoacetate => Acetoacetyl-CoA. ATP + Acetoacetate + CoA <=> AMP + Diphosphate + Acetoacetyl-CoA (R01357, EC 6.2.1.16). Catalysed by acetoacetyl-CoA synthetase: GLN3_00810.
  L-Valine <=> 3-Methyl-2-oxobutanoic acid. L-Valine + 2-Oxoglutarate <=> 3-Methyl-2-oxobutanoic acid + L-Glutamate (R01214, EC 2.6.1.42). Catalysed by branched-chain amino acid aminotransferase: GLN3_06165.
  L-Valine <=> 3-Methyl-2-oxobutanoic acid. L-Valine + H2O + NAD+ <=> 3-Methyl-2-oxobutanoic acid + Ammonia + NADH + H+ (R01434, EC 1.4.1.9). Catalysed by leucine dehydrogenase: GLN3_04815.
  2-Methyl-3-oxopropanoate => Propanoyl-CoA. 2-Methyl-3-oxopropanoate + CoA + NAD+ <=> Propanoyl-CoA + CO2 + NADH + H+ (R00922, EC 1.2.1.27). Catalysed by malonate-semialdehyde dehydrogenase (acetylating) / methylmalonate-semialdehyde dehydrogenase: GLN3_02660, GLN3_02905.
  L-Isoleucine <=> (S)-3-Methyl-2-oxopentanoic acid. L-Isoleucine + 2-Oxoglutarate <=> (S)-3-Methyl-2-oxopentanoic acid + L-Glutamate (R02199, EC 2.6.1.42). Catalysed by branched-chain amino acid aminotransferase: GLN3_06165.
